LPS lipid A biosynthesis in Nitratiruptor tergarcus DSM 16512

Class: Bacterial outer membrane biogenesis. Proteins placed by automatic annotation (unreviewed entries).

Member: glucosamine-1-phosphate N-acetyltransferase (EC 2.3.1.157); UDP-N-acetylglucosamine diphosphorylase (EC 2.7.7.23). Genes: glmU (SAMN05660197_1250, A0A1W1WTB2)
  alpha-D-glucosamine 1-phosphate + acetyl-CoA = N-acetyl-alpha-D-glucosamine 1-phosphate + CoA + H(+) [RHEA:13725]
  N-acetyl-alpha-D-glucosamine 1-phosphate + UTP + H(+) = UDP-N-acetyl-alpha-D-glucosamine + diphosphate [RHEA:13509]
Member: UDP-3-O-(3-hydroxymyristoyl)glucosamine N-acyltransferase (EC 2.3.1.191). Genes: lpxD (SAMN05660197_1406, A0A1W1WTS0)
  a UDP-3-O-[(3R)-3-hydroxyacyl]-alpha-D-glucosamine + a (3R)-hydroxyacyl-[ACP] = a UDP-2-N,3-O-bis[(3R)-3-hydroxyacyl]-alpha-D-glucosamine + holo-[ACP] + H(+) [RHEA:53836]
